ecModel_batch (Yeast-Species-GEMs, ec_Tetrapisispora_blattae_GEM): Alanine, aspartate and glutamate metabolism
Organism: Henningerozyma blattae
41 reactions and 23 genes.

1. alanine glyoxylate aminotransferase (r_0156), EC 2.6.1.44
   glyoxylate + L-alanine -> L-glycine + pyruvate  (cytoplasm)
   Genes: AGX1

2. adenylosuccinate lyase (AICAR) (No1) (r_0151No1)
   5'-phosphoribosyl-4-(N-succinocarboxamide)-5-aminoimidazole + 0.00015964 prot_I2GWW9 -> AICAR + fumarate  (cytoplasm)
   Genes: ADE13

3. argininosuccinate lyase (reversible) (r_0207_REV), EC 4.3.2.1
   fumarate + L-arginine -> (N(omega)-L-arginino)succinic acid  (cytoplasm)
   Genes: ARG4

4. argininosuccinate lyase (r_0207), EC 4.3.2.1
   (N(omega)-L-arginino)succinic acid -> fumarate + L-arginine  (cytoplasm)
   Genes: ARG4

5. adenylosuccinate lyase (reversible) (No1) (r_0152_REVNo1)
   AMP + fumarate + 0.00015964 prot_I2GWW9 -> adenylo-succinate  (cytoplasm)
   Genes: ADE13

6. adenylosuccinate lyase (No1) (r_0152No1)
   adenylo-succinate + 0.00015964 prot_I2GWW9 -> AMP + fumarate  (cytoplasm)
   Genes: ADE13

7. argininosuccinate synthase (reversible) (r_0208_REV), EC 6.3.4.5
   (N(omega)-L-arginino)succinic acid + AMP + diphosphate + H+ -> ATP + L-aspartate + L-citrulline  (cytoplasm)
   Genes: ARG1

8. argininosuccinate synthase (r_0208), EC 6.3.4.5
   ATP + L-aspartate + L-citrulline -> (N(omega)-L-arginino)succinic acid + AMP + diphosphate + H+  (cytoplasm)
   Genes: ARG1

9. asparagine synthase (glutamine-hydrolysing) (r_0211), EC 6.3.5.4
   ATP + H2O + L-aspartate + L-glutamine -> AMP + diphosphate + H+ + L-asparagine + L-glutamate  (cytoplasm)
   Genes: ASN2 or ASN1

10. L-asparaginase (r_0679), EC 3.5.1.1
   H2O + L-asparagine -> ammonium + L-aspartate  (cytoplasm)
   Genes: ASP1

11. aspartate carbamoyltransferase (r_0214), EC 2.1.3.2, 6.3.5.5
   carbamoyl phosphate + L-aspartate -> H+ + N-carbamoyl-L-aspartate + phosphate  (cytoplasm)
   Genes: URA2

12. adenylosuccinate synthase (No1) (r_0153No1)
   GTP + IMP + L-aspartate + 5.0505e-05 prot_I2H6H2 -> adenylo-succinate + GDP + 2 H+ + phosphate  (cytoplasm)
   Genes: ADE12

13. aspartate transaminase (arm) (arm_r_0216)
   2-oxoglutarate + L-aspartate -> pmet_r_0216  (cytoplasm)
   Genes: AAT2 or AAT1

14. aspartate transaminase (No1) (r_0216No1)
   pmet_r_0216 + 8.6266e-07 prot_I2H048 -> L-glutamate + oxaloacetate  (cytoplasm)
   Genes: AAT2

15. glutamate dehydrogenase (NAD) (No1) (r_0470No1)
   H2O + L-glutamate + NAD + 1.1574e-05 prot_I2GXR7 -> 2-oxoglutarate + ammonium + H+ + NADH  (cytoplasm)
   Genes: GDH2

16. glutamate dehydrogenase (NADP) (r_0471), EC 1.4.1.4
   2-oxoglutarate + ammonium + H+ + NADPH -> H2O + L-glutamate + NADP(+)  (cytoplasm)
   Genes: GDH3 or GDH1

17. glutamine synthetase (No1) (r_0476No1)
   ammonium + ATP + L-glutamate + 3.9124e-05 prot_I2H8P2 -> ADP + H+ + L-glutamine + phosphate  (cytoplasm)
   Genes: GLN1

18. carbamoyl-phosphate synthase (glutamine-hydrolysing) (r_0250), EC 2.1.3.2, 6.3.5.5
   2 ATP + bicarbonate + H2O + L-glutamine -> 2 ADP + carbamoyl phosphate + 2 H+ + L-glutamate + phosphate  (cytoplasm)
   Genes: URA2 and CPA2 and CPA1

19. aspartate transaminase (reversible) (arm) (arm_r_0216_REV)
   L-glutamate + oxaloacetate -> pmet_r_0216_REV  (cytoplasm)
   Genes: AAT2 or AAT1

20. aspartate transaminase (reversible) (No1) (r_0216_REVNo1)
   4.8393e-07 prot_I2H048 + pmet_r_0216_REV -> 2-oxoglutarate + L-aspartate  (cytoplasm)
   Genes: AAT2

21. glutamate synthase (NADH2) (r_0472), EC 1.4.1.14
   2-oxoglutarate + H+ + L-glutamine + NADH -> 2 L-glutamate + NAD  (cytoplasm)
   Genes: GLT1

22. L-erythro-4-hydroxyglutamate:2-oxoglutarate aminotransferase (No1) (r_0681No1)
   2-oxoglutarate + erythro-4-hydroxy-L-glutamic acid + 8.6266e-07 prot_I2H048 -> 4-hydroxy-2-oxoglutarate + L-glutamate  (cytoplasm)
   Genes: AAT2

23. aspartate transaminase (reversible) (No2) (r_0216_REVNo2)
   4.8393e-07 prot_I2H8S6 + pmet_r_0216_REV -> 2-oxoglutarate + L-aspartate  (cytoplasm)
   Genes: AAT1

24. glutamine-fructose-6-phosphate transaminase (r_0477), EC 2.6.1.16
   D-fructose 6-phosphate + L-glutamine -> alpha-D-glucosamine 6-phosphate + L-glutamate  (cytoplasm)
   Genes: GFA1

25. phosphoribosylpyrophosphate amidotransferase (No1) (r_0915No1)
   H2O + L-glutamine + PRPP + 0.0023148 prot_I2H288 -> 5-phosphoribosylamine + diphosphate + L-glutamate  (cytoplasm)
   Genes: ADE4

26. succinate-semialdehyde dehydrogenase (NADP) (No1) (r_1023No1)
   H2O + NADP(+) + succinic semialdehyde + 1.5783e-06 prot_I2H5F0 -> 2 H+ + NADPH + succinate  (cytoplasm)
   Genes: UGA2

27. aspartate transaminase (No2) (r_0216No2)
   pmet_r_0216 + 8.6266e-07 prot_I2H8S6 -> L-glutamate + oxaloacetate  (cytoplasm)
   Genes: AAT1

28. L-alanine transaminase (r_0674), EC 2.6.1.2
   2-oxoglutarate + L-alanine -> L-glutamate + pyruvate  (mitochondrion)
   Genes: ALT1

29. L-alanine transaminase (reversible) (r_0674_REV), EC 2.6.1.2
   L-glutamate + pyruvate -> 2-oxoglutarate + L-alanine  (mitochondrion)
   Genes: ALT1

30. L-erythro-4-hydroxyglutamate:2-oxoglutarate aminotransferase (No1) (r_0682No1)
   2-oxoglutarate [mitochondrion] + erythro-4-hydroxy-L-glutamic acid [mitochondrion] + 8.6266e-07 prot_I2H8S6 [cytoplasm] -> 4-hydroxy-2-oxoglutarate [mitochondrion] + L-glutamate [mitochondrion]
   Genes: AAT1

31. aspartate transaminase (No1) (r_0217No1)
   L-glutamate [mitochondrion] + oxaloacetate [mitochondrion] + 4.8393e-07 prot_I2H8S6 [cytoplasm] -> 2-oxoglutarate [mitochondrion] + L-aspartate [mitochondrion]
   Genes: AAT1

32. 1-pyrroline-5-carboxylate dehydrogenase (reversible) (No1) (r_0012_REVNo1)
   H+ [mitochondrion] + L-glutamate [mitochondrion] + NADH [mitochondrion] + 0.00018519 prot_I2H181 [cytoplasm] -> 1-pyrroline-5-carboxylate [mitochondrion] + 2 H2O [mitochondrion] + NAD [mitochondrion]
   Genes: PUT2

33. 1-pyrroline-5-carboxylate dehydrogenase (No1) (r_0012No1)
   1-pyrroline-5-carboxylate [mitochondrion] + 2 H2O [mitochondrion] + NAD [mitochondrion] + 0.00018519 prot_I2H181 [cytoplasm] -> H+ [mitochondrion] + L-glutamate [mitochondrion] + NADH [mitochondrion]
   Genes: PUT2

34. aspartate transaminase (No1) (r_0218No1)
   2-oxoglutarate [peroxisome] + L-aspartate [peroxisome] + 8.6266e-07 prot_I2H048 [cytoplasm] -> L-glutamate [peroxisome] + oxaloacetate [peroxisome]
   Genes: AAT2

35. tyrosine transaminase (No1) (r_1065No1)
   3-(4-hydroxyphenyl)pyruvate [peroxisome] + L-glutamate [peroxisome] + 1.9841e-05 prot_I2H048 [cytoplasm] -> 2-oxoglutarate [peroxisome] + L-tyrosine [peroxisome]
   Genes: AAT2

36. L-erythro-4-hydroxyglutamate:2-oxoglutarate aminotransferase (No1) (r_0683No1)
   2-oxoglutarate [peroxisome] + erythro-4-hydroxy-L-glutamic acid [peroxisome] + 8.6266e-07 prot_I2H048 [cytoplasm] -> 4-hydroxy-2-oxoglutarate [peroxisome] + L-glutamate [peroxisome]
   Genes: AAT2

37. aspartate transaminase (reversible) (No1) (r_0218_REVNo1)
   L-glutamate [peroxisome] + oxaloacetate [peroxisome] + 4.8393e-07 prot_I2H048 [cytoplasm] -> 2-oxoglutarate [peroxisome] + L-aspartate [peroxisome]
   Genes: AAT2

38. L-1-pyrroline-3-hydroxy-5-carboxylate dehydrogenase (No1) (r_0672No1)
   1-pyrroline-3-hydroxy-5-carboxylic acid [mitochondrion] + 2 H2O [mitochondrion] + NAD [mitochondrion] + 0.00018519 prot_I2H181 [cytoplasm] -> erythro-4-hydroxy-L-glutamic acid [mitochondrion] + H+ [mitochondrion] + NADH [mitochondrion]
   Genes: PUT2

39. L-1-pyrroline-3-hydroxy-5-carboxylate dehydrogenase (reversible) (No1) (r_0672_REVNo1)
   erythro-4-hydroxy-L-glutamic acid [mitochondrion] + H+ [mitochondrion] + NADH [mitochondrion] + 0.00018519 prot_I2H181 [cytoplasm] -> 1-pyrroline-3-hydroxy-5-carboxylic acid [mitochondrion] + 2 H2O [mitochondrion] + NAD [mitochondrion]
   Genes: PUT2

40. L-4-hydroxyglutamate semialdehyde dehydrogenase (reversible) (No1) (r_0673_REVNo1)
   erythro-4-hydroxy-L-glutamic acid [mitochondrion] + 2 H+ [mitochondrion] + NADH [mitochondrion] + 0.00018519 prot_I2H181 [cytoplasm] -> H2O [mitochondrion] + L-4-hydroxyglutamic semialdehyde [mitochondrion] + NAD [mitochondrion]
   Genes: PUT2

41. L-4-hydroxyglutamate semialdehyde dehydrogenase (No1) (r_0673No1)
   H2O [mitochondrion] + L-4-hydroxyglutamic semialdehyde [mitochondrion] + NAD [mitochondrion] + 0.00018519 prot_I2H181 [cytoplasm] -> erythro-4-hydroxy-L-glutamic acid [mitochondrion] + 2 H+ [mitochondrion] + NADH [mitochondrion]
   Genes: PUT2